RNA degradation - Hydrocurvibacter sulfurireducens
KEGG pathway hsj03018
Organism: Hydrocurvibacter sulfurireducens (Prokaryotes > Bacteria > Campylobacterota > Hydrocurvibacte)
The steps and any description are KEGG's general ones. This genome's genes are matched to them by orthology.
Only part of this genome's gene assignments is listed here.
Class: Genetic Information Processing > Folding, sorting and degradation

The correct processing, quality control and turnover of cellular RNA molecules are critical to many aspects in the expression of genetic information. In eukaryotes, two major pathways of mRNA decay exist and both pathways are initiated by poly(A) shortening of the mRNA. In the 5' to 3' pathway, this is followed by decapping which then permits the 5' to 3' exonucleolytic degradation of transcripts. In the 3' to 5' pathway, the exosome, a large multisubunit complex, plays a key role. The exosome exists in archaeal cells, too. In bacteria, endoribonuclease E, a key enzyme involved in RNA decay and processing, organizes a protein complex called degradosome. RNase E or R interacts with the phosphate-dependent exoribonuclease polynucleotide phosphorylase, DEAD-box helicases, and additional factors in the RNA-degrading complex.

## Genes
* eno (WCY03_10580): enolase 1/2/3 [K01689; EC 4.2.1.11]
* rho (WCY03_02975): transcription termination factor Rho [K03628]
* recQ (WCY03_02490): ATP-dependent DNA helicase RecQ [K03654; EC 5.6.2.4]
* dnaK (WCY03_09090): molecular chaperone DnaK [K04043]
* groL (WCY03_02860): chaperonin GroEL [K04077; EC 5.6.1.7]
* rny (WCY03_07270): ribonucrease Y [K18682; EC 3.1.-.-]
* ppk2 (WCY03_07175): polyphosphate kinase [K22468; EC 2.7.4.34]
